A KEGG organism pathway
Organism: Candidatus Mycobacterium wuenschmannii (Prokaryotes > Bacteria > Actinomycetota > Mycobacterium)
Derived from the reference map by orthology, which does not show that the pathway is active here.

[Reactions]
(6Z,9Z,12Z,15Z,18Z,21Z)-Tetracosahexaenoyl-CoA => (2E,6Z,9Z,12Z,15Z,18Z,21Z)-Tetracosaheptaenoyl-CoA. (6Z,9Z,12Z,15Z,18Z,21Z)-Tetracosahexaenoyl-CoA + Oxygen <=> (2E,6Z,9Z,12Z,15Z,18Z,21Z)-Tetracosaheptaenoyl-CoA + Hydrogen peroxide (R07934, EC 1.3.3.6). Catalysed by acyl-CoA oxidase: PT015_07810.
(6Z,9Z,12Z,15Z,18Z)-Tetracosapentaenoyl-CoA => (2E,6Z,9Z,12Z,15Z,18Z)-Tetracosahexaenoyl-CoA. (6Z,9Z,12Z,15Z,18Z)-Tetracosapentaenoyl-CoA + Oxygen <=> (2E,6Z,9Z,12Z,15Z,18Z)-Tetracosahexaenoyl-CoA + Hydrogen peroxide (R07950, EC 1.3.3.6). Catalysed by acyl-CoA oxidase: PT015_07810.
Palmitoyl-CoA => Hexadecanoic acid. Palmitoyl-CoA + H2O <=> CoA + Hexadecanoic acid (R01274, EC 3.1.2.20). Catalysed by acyl-CoA thioesterase II: tesB (PT015_03075), PT015_04755, PT015_05995, PT015_14200.
Octadecanoyl-[acyl-carrier protein] => Oleoyl-[acyl-carrier protein]. Octadecanoyl-[acyl-carrier protein] + 2 Reduced ferredoxin + Oxygen + 2 H+ <=> Oleoyl-[acyl-carrier protein] + 2 Oxidized ferredoxin + 2 H2O (R03370, EC 1.14.19.2). Catalysed by acyl-[acyl-carrier protein] desaturase: PT015_14465; acyl-[acyl-carrier protein] desaturase: PT015_11825.
Links Stearoyl-CoA and Oleoyl-CoA. Stearoyl-CoA + NADPH + H+ + Oxygen <=> Oleoyl-CoA + NADP+ + 2 H2O (R12048, EC 1.14.19.-). Catalysed by NADPH-dependent stearoyl-CoA 9-desaturase: PT015_03495, PT015_18855, PT015_23985; stearoyl-CoA 9-desaturase NADPH oxidoreductase: PT015_03500, PT015_18850, PT015_23980.

This pathway is Biosynthesis of unsaturated fatty acids - Candidatus Mycobacterium wuenschmannii.
KEGG pathway mwu01040
Class: Metabolism > Lipid metabolism
